Glycosphingolipid biosynthesis - lacto and neolacto series - Lagopus muta (rock ptarmigan)
KEGG pathway lmut00601
Organism: Lagopus muta (rock ptarmigan) (Eukaryotes > Animals > Birds > Galliformes)
The steps and any description are KEGG's general ones. This genome's genes are matched to them by orthology.
Class: Metabolism > Glycan biosynthesis and metabolism

[Glycosphingolipid biosynthesis, lacto-series, LacCer => Lc4Cer (module M00070, complete in this genome)]
1) Lactosylceramide => Lc3Cer. UDP-N-acetyl-D-glucosamine + Lactosylceramide <=> UDP + Lc3Cer (R05971, EC 2.4.1.206). Catalysed by beta-1,3-N-acetylglucosaminyltransferase 5: B3GNT5 (125697370).
2) Lc3Cer => Lc4Cer. UDP-D-galactose + Lc3Cer <=> UDP + Lc4Cer (R06006, EC 2.4.1.86). Catalysed by beta-1,3-galactosyltransferase 5: B3GALT5 (125697437); beta-1,3-galactosyltransferase 1: B3GALT1 (125696559); beta-1,3-galactosyltransferase 2: B3GALT2 (125694129).

[Further reactions]
* Lc3Cer => Paragloboside. UDP-D-galactose + Lc3Cer <=> UDP + Paragloboside (R05977, EC 2.4.1.275, 2.4.1.-). Catalysed by beta-1,4-galactosyltransferase 1: B4GALT1 (125686500); beta-1,4-galactosyltransferase 2: B4GALT2 (125693023); beta-1,4-galactosyltransferase 3: B4GALT3 (125688132); beta-1,4-galactosyltransferase 4: B4GALT4 (125688131).
* Lc4Cer => 3'-isoLM1. CMP-N-acetylneuraminate + Lc4Cer <=> CMP + 3'-isoLM1 (R06153, EC 2.4.3.6). Catalysed by N-acetyllactosaminide alpha-2,3-sialyltransferase (sialyltransferase 6): ST3GAL3 (125693015); beta-galactoside alpha-2,3-sialyltransferase (sialyltransferase 4C): ST3GAL4 (125703748).
* 3'-isoLM1 => Fuc-3'-isoLM1. GDP-L-fucose + 3'-isoLM1 <=> GDP + Fuc-3'-isoLM1 (R06165, EC 2.4.1.65). Catalysed by galactoside 3(4)-fucosyltransferase 3: 125684796.
* Lc4Cer => Fuc-Lc4Cer. GDP-L-fucose + Lc4Cer <=> GDP + Fuc-Lc4Cer (R06155, EC 2.4.1.65). Catalysed by galactoside 3(4)-fucosyltransferase 3: 125684796.
* IV2Fuc-Lc4Cer => IV2Fuc,III4Fuc-Lc4Cer. GDP-L-fucose + IV2Fuc-Lc4Cer <=> GDP + IV2Fuc,III4Fuc-Lc4Cer (R06163, EC 2.4.1.65). Catalysed by galactoside 3(4)-fucosyltransferase 3: 125684796.
* Type IA glycolipid => ALeb glycolipid. GDP-L-fucose + Type IA glycolipid <=> GDP + ALeb glycolipid (R06162, EC 2.4.1.65). Catalysed by galactoside 3(4)-fucosyltransferase 3: 125684796.
* Type IB glycolipid => BLeb glycolipid. GDP-L-fucose + Type IB glycolipid <=> GDP + BLeb glycolipid (R06164, EC 2.4.1.65). Catalysed by galactoside 3(4)-fucosyltransferase 3: 125684796.
* Paragloboside => nLc5Cer. UDP-N-acetyl-D-glucosamine + Paragloboside <=> UDP + nLc5Cer (R05975, EC 2.4.1.149). Catalysed by N-acetyllactosaminide beta-1,3-N-acetylglucosaminyltransferase: B3GNT2 (125688716); beta-1,3-N-acetylglucosaminyltransferase 3: B3GNT3 (125687729); beta-1,3-N-acetylglucosaminyltransferase 4: B3GNT4 (125701577).
* nLc5Cer => nLc6Cer. UDP-D-galactose + nLc5Cer <=> UDP + nLc6Cer (R06033, EC 2.4.1.-). Catalysed by beta-1,4-galactosyltransferase 1: B4GALT1; beta-1,4-galactosyltransferase 3: B4GALT3; beta-1,4-galactosyltransferase 4: B4GALT4.
* nLc6Cer => nLc7Cer. UDP-N-acetyl-D-glucosamine + nLc6Cer <=> UDP + nLc7Cer (R05974, EC 2.4.1.149). Catalysed by N-acetyllactosaminide beta-1,3-N-acetylglucosaminyltransferase: B3GNT2; beta-1,3-N-acetylglucosaminyltransferase 3: B3GNT3.
* VI2Fuc-nLc6 => (Gal)3 (Glc)1 (GlcNAc)2 (LFuc)2 (Cer)1. GDP-L-fucose + VI2Fuc-nLc6 <=> GDP + G00081 (R06076, EC 2.4.1.152, 2.4.1.65). Catalysed by galactoside 3(4)-fucosyltransferase 3: 125684796; 4-galactosyl-N-acetylglucosaminide 3-alpha-L-fucosyltransferase: FUT9 (125688754); galactoside alpha-1,3-fucosyltransferase 4: FUT4 (125686583).
* (Gal)3 (Glc)1 (GlcNAc)2 (LFuc)2 (Cer)1 => Trifucosyl Lewis y. GDP-L-fucose + G00081 <=> GDP + Trifucosyl Lewis y (R06227, EC 2.4.1.152, 2.4.1.65, 2.4.1.-). Catalysed by galactoside 3(4)-fucosyltransferase 3: 125684796; 4-galactosyl-N-acetylglucosaminide 3-alpha-L-fucosyltransferase: FUT9; galactoside alpha-1,3-fucosyltransferase 4: FUT4.
* nLc6Cer => VI3NeuAc-nLc6Cer. CMP-N-acetylneuraminate + nLc6Cer <=> CMP + VI3NeuAc-nLc6Cer (R06037, EC 2.4.3.6). Catalysed by N-acetyllactosaminide alpha-2,3-sialyltransferase (sialyltransferase 10): ST3GAL6 (125693096).
* nLc6Cer => V3Fuc-nLc6Cer. GDP-L-fucose + nLc6Cer <=> GDP + V3Fuc-nLc6Cer (R06038, EC 2.4.1.152, 2.4.1.65, 2.4.1.-). Catalysed by galactoside 3(4)-fucosyltransferase 3: 125684796; 4-galactosyl-N-acetylglucosaminide 3-alpha-L-fucosyltransferase: FUT9; galactoside alpha-1,3-fucosyltransferase 4: FUT4.
* V3Fuc-nLc6Cer => V3Fuc,III3Fuc-nLc6Cer. GDP-L-fucose + V3Fuc-nLc6Cer <=> GDP + V3Fuc,III3Fuc-nLc6Cer (R06221, EC 2.4.1.152, 2.4.1.65, 2.4.1.-). Catalysed by galactoside 3(4)-fucosyltransferase 3: 125684796; 4-galactosyl-N-acetylglucosaminide 3-alpha-L-fucosyltransferase: FUT9; galactoside alpha-1,3-fucosyltransferase 4: FUT4.
* nLc6Cer => (Gal)3 (Glc)1 (GlcNAc)3 (Cer)1. UDP-N-acetyl-D-glucosamine + nLc6Cer <=> UDP + G00077 (R06189, EC 2.4.1.150). Catalysed by N-acetyllactosaminide beta-1,6-N-acetylglucosaminyltransferase: GCNT2 (125691366).
* nLc6Cer => III3Fuc-nLc6Cer. GDP-L-fucose + nLc6Cer <=> GDP + III3Fuc-nLc6Cer (R06230, EC 2.4.1.152, 2.4.1.65, 2.4.1.-). Catalysed by galactoside 3(4)-fucosyltransferase 3: 125684796; 4-galactosyl-N-acetylglucosaminide 3-alpha-L-fucosyltransferase: FUT9; galactoside alpha-1,3-fucosyltransferase 4: FUT4.
* Type II B antigen => III3,IV2Fuca,IV3Gala-nLc4-Cer. Type II B antigen + GDP-L-fucose <=> III3,IV2Fuca,IV3Gala-nLc4-Cer + GDP (R13174, EC 2.4.1.65). Catalysed by galactoside 3(4)-fucosyltransferase 3: 125684796.
* IV2Fuc-nLc4Cer => III3,IV2Fuc-nLc4Cer. GDP-L-fucose + IV2Fuc-nLc4Cer <=> GDP + III3,IV2Fuc-nLc4Cer (R06095, EC 2.4.1.152, 2.4.1.65, 2.4.1.-). Catalysed by galactoside 3(4)-fucosyltransferase 3: 125684796; 4-galactosyl-N-acetylglucosaminide 3-alpha-L-fucosyltransferase: FUT9; galactoside alpha-1,3-fucosyltransferase 4: FUT4.
* Type II A antigen => III3,IV2Fuca,IV3GalNAca-nLc4-Cer. Type II A antigen + GDP-L-fucose <=> III3,IV2Fuca,IV3GalNAca-nLc4-Cer + GDP (R13173, EC 2.4.1.65). Catalysed by galactoside 3(4)-fucosyltransferase 3: 125684796.
* Paragloboside => III3Fuc-nLc4Cer. GDP-L-fucose + Paragloboside <=> GDP + III3Fuc-nLc4Cer (R06025, EC 2.4.1.152, 2.4.1.65, 2.4.1.-). Catalysed by galactoside 3(4)-fucosyltransferase 3: 125684796; 4-galactosyl-N-acetylglucosaminide 3-alpha-L-fucosyltransferase: FUT9; galactoside alpha-1,3-fucosyltransferase 4: FUT4.
* Paragloboside => Sialyl-3-paragloboside. CMP-N-acetylneuraminate + Paragloboside <=> CMP + Sialyl-3-paragloboside (R06026, EC 2.4.3.6). Catalysed by N-acetyllactosaminide alpha-2,3-sialyltransferase (sialyltransferase 10): ST3GAL6.
* Sialyl-3-paragloboside => 3',8'-LD1. CMP-N-acetylneuraminate + Sialyl-3-paragloboside <=> CMP + 3',8'-LD1 (R06032, EC 2.4.3.8). Catalysed by alpha-N-acetylneuraminate alpha-2,8-sialyltransferase (sialyltransferase 8A): ST8SIA1 (125697894).
* Sialyl-3-paragloboside => IV3NeuAc,III3Fuc-nLc4Cer. GDP-L-fucose + Sialyl-3-paragloboside <=> GDP + IV3NeuAc,III3Fuc-nLc4Cer (R06075, EC 2.4.1.65, 2.4.1.-). Catalysed by galactoside 3(4)-fucosyltransferase 3: 125684796; galactoside alpha-1,3-fucosyltransferase 4: FUT4; galactoside alpha-1,3-fucosyltransferase 7: FUT7 (125702584).
* Paragloboside => IV4Gala-nLc4-Cer. UDP-D-galactose + Paragloboside <=> UDP + IV4Gala-nLc4-Cer (R11375, EC 2.4.1.228). Catalysed by lactosylceramide 4-alpha-galactosyltransferase: A4GALT (125688039).
* Paragloboside => PX2. UDP-N-acetyl-D-galactosamine + Paragloboside <=> UDP + PX2 (R11378, EC 2.4.1.79). Catalysed by galactosylgalactosylglucosylceramide beta-D-acetylgalactosaminyltransferase: B3GALNT1 (125697817).
* nLc8Cer => (Gal)4 (Glc)1 (GlcNAc)3 (LFuc)1 (Cer)1. GDP-L-fucose + nLc8Cer <=> GDP + G00084 (R06039, EC 2.4.1.152, 2.4.1.65, 2.4.1.-). Catalysed by galactoside 3(4)-fucosyltransferase 3: 125684796; 4-galactosyl-N-acetylglucosaminide 3-alpha-L-fucosyltransferase: FUT9; galactoside alpha-1,3-fucosyltransferase 4: FUT4.
* (Gal)4 (Glc)1 (GlcNAc)3 (LFuc)1 (Cer)1 => (Gal)4 (Glc)1 (GlcNAc)3 (LFuc)2 (Cer)1. GDP-L-fucose + G00084 <=> GDP + G00085 (R06222, EC 2.4.1.152, 2.4.1.65, 2.4.1.-). Catalysed by galactoside 3(4)-fucosyltransferase 3: 125684796; 4-galactosyl-N-acetylglucosaminide 3-alpha-L-fucosyltransferase: FUT9; galactoside alpha-1,3-fucosyltransferase 4: FUT4.
* (Gal)4 (Glc)1 (GlcNAc)3 (LFuc)2 (Cer)1 => (Gal)4 (Glc)1 (GlcNAc)3 (LFuc)3 (Cer)1. GDP-L-fucose + G00085 <=> GDP + G00086 (R06224, EC 2.4.1.152, 2.4.1.65, 2.4.1.-). Catalysed by galactoside 3(4)-fucosyltransferase 3: 125684796; 4-galactosyl-N-acetylglucosaminide 3-alpha-L-fucosyltransferase: FUT9; galactoside alpha-1,3-fucosyltransferase 4: FUT4.

[Modules complete in this genome]
* Glycosphingolipid biosynthesis, lacto-series, LacCer => Lc4Cer (M00070)
* Glycosphingolipid biosynthesis, neolacto-series, LacCer => nLc4Cer (M00071)
